Carbonyl reductase [NADPH] 1 (CBR1, UniProt Q3SZD7)

Organism: Bos taurus
EC: 1.1.1.184, 1.1.1.197, 1.1.1.189

Function
NADPH-dependent reductase with broad substrate specificity. Catalyzes the reduction of a wide variety of carbonyl compounds including quinones, prostaglandins, menadione, plus various xenobiotics. Catalyzes the reduction of the antitumor anthracyclines doxorubicin and daunorubicin to the cardiotoxic compounds doxorubicinol and daunorubicinol. Can convert prostaglandin E2 to prostaglandin F2-alpha. Can bind glutathione, which explains its higher affinity for glutathione-conjugated substrates. Catalyzes the reduction of S-nitrosoglutathione (By similarity).

Reactions catalysed
Prostaglandin E2 + NADPH => Prostaglandin F2a + NADP
Dyspropterin + NADP => 6-Lactoyltetrahydropterin + NADPH
Sepiapterin + NADP <= 7,8-Dihydroneopterin + NADPH